Organism: Streptomyces pristinaespiralis ATCC 25486. Proteins placed by automatic annotation (unreviewed entries).

Sub-pathway: D-fructose 6-phosphate from N-acetylneuraminate
Step 3 of 5: N-acylglucosamine-6-phosphate 2-epimerase (EC 5.1.3.9). Genes: SSDG_07324 (D6X5U2)
  an N-acyl-D-glucosamine 6-phosphate = an N-acyl-D-mannosamine 6-phosphate [RHEA:23932]
Step 5 of 5: glucosamine-6-phosphate deaminase (EC 3.5.99.6). Genes: nagB (SSDG_02203, B5HAM3)
  alpha-D-glucosamine 6-phosphate + H2O = beta-D-fructose 6-phosphate + NH4(+) [RHEA:12172]

Pathway: N-acetylneuraminate degradation (amino-sugar metabolism) in Streptomyces pristinaespiralis ATCC 25486.
